D-alanine biosynthesis in Fructobacillus ficulneus

Class: Amino-acid biosynthesis. Proteins placed by automatic annotation (unreviewed entries).

Sub-pathway: D-alanine from L-alanine
Step 1 of 1: alanine racemase (EC 5.1.1.1). Genes: FFIC_091650 (A0A0K8MFS0)
  L-alanine = D-alanine [RHEA:20249]
